Organism: Setaria italica
Source: MapMan bin assignment (PLAZA 5.0)

Genes assigned to this bin (9):
Seita.1G308600, Seita.1G327800, Seita.2G236000, Seita.2G308600, Seita.4G117700, Seita.5G200500, Seita.5G326400, Seita.6G155900, Seita.9G342500

MapMan bin: Photosynthesis > photophosphorylation > photosystem II > photosynthetic acclimation > thylakoid grana stacking > regulatory factor (CURT)
Identifier: 1.1.1.5.4.2
Parent bin: Photosynthesis > photophosphorylation > photosystem II > photosynthetic acclimation > thylakoid grana stacking
